A KEGG organism pathway
Organism: Streptomyces marincola (Prokaryotes > Bacteria > Actinomycetota > Streptomyces)
The steps and any description are KEGG's general ones. This genome's genes are matched to them by orthology.

[Reactions]
- Malonyl-CoA => 3,5,7,9,11,13,15-Heptaoxo-hexadecanoyl-[acp]. 8 Malonyl-CoA + Acyl-carrier protein <=> 3,5,7,9,11,13,15-Heptaoxo-hexadecanoyl-[acp] + 8 CO2 + 8 CoA (R09258, EC 2.3.1.-). Catalysed by minimal PKS ketosynthase (KS/KS alpha): CAG99_12130; minimal PKS chain-length factor (CLF/KS beta): CAG99_12135; minimal PKS acyl carrier protein: CAG99_12175.
- 3,5,7,9,11,13,15-Heptaoxo-hexadecanoyl-[acp] <=> 7,9,12-Octaketide intermediate 1 (R09259). Catalysed by minimal PKS ketosynthase (KS/KS alpha): CAG99_12130; minimal PKS chain-length factor (CLF/KS beta): CAG99_12135; minimal PKS acyl carrier protein: CAG99_12175.
- 7,9,12-Octaketide intermediate 1 => 7,9,12-Octaketide intermediate 2. 7,9,12-Octaketide intermediate 1 + NADPH + H+ <=> 7,9,12-Octaketide intermediate 2 + NADP+ (R09262, EC 1.1.1.-). Catalysed by ketoreductase: CAG99_12140.
- Malonamoyl-[acyl-carrier protein] + Malonyl-CoA => 18-Carbamoyl-3,5,7,9,11,13,15,17-octaoxooctadecanoyl-[acp]. Malonamoyl-[acyl-carrier protein] + 8 Malonyl-CoA <=> 18-Carbamoyl-3,5,7,9,11,13,15,17-octaoxooctadecanoyl-[acp] + 8 CO2 + 8 CoA (R11516, EC 2.3.1.260). Catalysed by minimal PKS ketosynthase (KS/KS alpha): CAG99_12130; minimal PKS chain-length factor (CLF/KS beta): CAG99_12135; minimal PKS acyl carrier protein: CAG99_12175.
- 18-Carbamoyl-3,5,7,9,11,13,15,17-octaoxooctadecanoyl-[acp] => C-9 Reduced nonaketamide. 18-Carbamoyl-3,5,7,9,11,13,15,17-octaoxooctadecanoyl-[acp] + NADPH + H+ <=> C-9 Reduced nonaketamide + NADP+ (R06642, EC 1.1.1.-). Catalysed by ketoreductase: CAG99_12140.
- Malonyl-CoA => 3,5,7,9,11,13,15,17,19-Nonaoxo-eicosanoyl-[acp]. 10 Malonyl-CoA + Acyl-carrier protein <=> 3,5,7,9,11,13,15,17,19-Nonaoxo-eicosanoyl-[acp] + 10 CO2 + 10 CoA (R06643, EC 2.3.1.235, 2.3.1.-). Catalysed by minimal PKS ketosynthase (KS/KS alpha): CAG99_12130; minimal PKS chain-length factor (CLF/KS beta): CAG99_12135; minimal PKS acyl carrier protein: CAG99_12175.
- 7,9,12-Decaketide intermediate 1 => 7,9,12-Decaketide intermediate 2. 7,9,12-Decaketide intermediate 1 + NADPH + H+ <=> 7,9,12-Decaketide intermediate 2 + NADP+ (R09263, EC 1.1.1.-). Catalysed by ketoreductase: CAG99_12140.
- 3,5,7,9,11,13,15,17,19-Nonaoxo-eicosanoyl-[acp] => 7,12-Decaketide intermediate 1. 3,5,7,9,11,13,15,17,19-Nonaoxo-eicosanoyl-[acp] <=> 7,12-Decaketide intermediate 1 + H2O (R09268, EC 4.2.1.-). Catalysed by C7-C12 aromatase (ARO/CYC): CAG99_12145.
- Acetyl-CoA + Malonyl-CoA => 3,5,7,9,11,13,15-Heptaoxo-hexadecanoyl-[acp]. Acetyl-CoA + 7 Malonyl-CoA + Acyl-carrier protein <=> 3,5,7,9,11,13,15-Heptaoxo-hexadecanoyl-[acp] + 7 CO2 + 7 CoA (R06635, EC 2.3.1.-). Catalysed by minimal PKS ketosynthase (KS/KS alpha): CAG99_12130; minimal PKS chain-length factor (CLF/KS beta): CAG99_12135; minimal PKS acyl carrier protein: CAG99_12175.
- Butanoyl-CoA + Malonyl-CoA => 3,5,7,9,11,13,15-Heptaoxo-octadecanoyl-[acp]. Butanoyl-CoA + 7 Malonyl-CoA + Acyl-carrier protein <=> 3,5,7,9,11,13,15-Heptaoxo-octadecanoyl-[acp] + 7 CO2 + 7 CoA (R06637, EC 2.3.1.-). Catalysed by minimal PKS ketosynthase (KS/KS alpha): CAG99_12130; minimal PKS chain-length factor (CLF/KS beta): CAG99_12135; minimal PKS acyl carrier protein: CAG99_12175.
- Malonyl-CoA + Propanoyl-CoA => 3,5,7,9,11,13,15,17,19-Nonaoxo-henicosanoyl-[acp]. Propanoyl-CoA + 9 Malonyl-CoA + Acyl-carrier protein <=> 3,5,7,9,11,13,15,17,19-Nonaoxo-henicosanoyl-[acp] + 9 CO2 + 9 CoA (R06644, EC 2.3.1.-). Catalysed by minimal PKS ketosynthase (KS/KS alpha): CAG99_12130; minimal PKS chain-length factor (CLF/KS beta): CAG99_12135; minimal PKS acyl carrier protein: CAG99_12175.
- Links 7,9,12-Decaketide intermediate 4 and 7,9,12-Decaketide intermediate 5. 7,9,12-Decaketide intermediate 4 + NADPH + H+ <=> 7,9,12-Decaketide intermediate 5 + NADP+ (R09264, EC 1.1.1.-). Catalysed by ketoreductase: CAG99_12140.
- Butanoyl-CoA + Malonyl-CoA => 3,5,7,9,11,13,15,17,19-Nonaoxo-docosanoyl-[acp]. Butanoyl-CoA + 9 Malonyl-CoA + Acyl-carrier protein <=> 3,5,7,9,11,13,15,17,19-Nonaoxo-docosanoyl-[acp] + 9 CO2 + 9 CoA (R06645, EC 2.3.1.-). Catalysed by minimal PKS ketosynthase (KS/KS alpha): CAG99_12130; minimal PKS chain-length factor (CLF/KS beta): CAG99_12135; minimal PKS acyl carrier protein: CAG99_12175.

The pathway described above: Biosynthesis of type II polyketide backbone - Streptomyces marincola
KEGG pathway smao01056
Class: Metabolism > Metabolism of terpenoids and polyketides
